Sec pathway in Sulfurimonas autotrophica DSM 16294

Genome GCF_000147355.1 (Campylobacterota); 7 of 9 orthologous groups present.

- SecA, Preprotein translocase subunit SecA (COG0653): SAUT_RS05655 (WP_013326913.1, 863 aa)
- SecE, Preprotein translocase subunit SecE (COG0690): SAUT_RS01580 (WP_013326117.1, 59 aa)
- SecG, Protein translocase subunit SecG (COG1314): SAUT_RS10835 (WP_013327933.1, 109 aa)
- SecY, Preprotein translocase subunit SecY (COG0201): SAUT_RS01165 (WP_013326039.1, 420 aa)
- Srp, Signal recognition particle GTPase Srp/Ffh (COG0541): SAUT_RS08935 (WP_013327557.1, 451 aa)
- FtsY, Signal recognition particle GTPase FtsY (COG0552): SAUT_RS07275 (WP_013327239.1, 292 aa)
- YidC, Membrane protein insertase Oxa1/YidC/SpoIIIJ (COG0706): SAUT_RS08445 (WP_013327467.1, 534 aa)
Not found in this genome: SecB (COG1952), Oxa1 (COG1422)
